Organism: Pasteurella felis. Proteins placed by automatic annotation (unreviewed entries).

Sub-pathway: CDP-diacylglycerol from sn-glycerol 3-phosphate
Step 1 of 3: glycerol-3-phosphate 1-O-acyltransferase (EC 2.3.1.15). Genes: plsB (B0188_09060, A0A1T0AWN2)
  sn-glycerol 3-phosphate + an acyl-CoA = a 1-acyl-sn-glycero-3-phosphate + CoA [RHEA:15325]
Step 2 of 3: 1-acylglycerol-3-phosphate O-acyltransferase (EC 2.3.1.51). Genes: B0188_03735 (A0A1T0B711)
  a 1-acyl-sn-glycero-3-phosphate + an acyl-CoA = a 1,2-diacyl-sn-glycero-3-phosphate + CoA [RHEA:19709]
Step 3 of 3: phosphatidate cytidylyltransferase (EC 2.7.7.41). Genes: B0188_04385 (A0A1T0B4Y5)
  a 1,2-diacyl-sn-glycero-3-phosphate + CTP + H(+) = a CDP-1,2-diacyl-sn-glycerol + diphosphate [RHEA:16229]

Pathway: CDP-diacylglycerol biosynthesis (phospholipid metabolism) in Pasteurella felis.
